Thiamine diphosphate biosynthesis in Seriola dumerili

Class: Cofactor biosynthesis. Proteins placed by automatic annotation (unreviewed entries).

Sub-pathway: thiamine diphosphate from thiamine
Step 1 of 1. Genes: ENSSDUG00000003788.1 (A0A3B4TGD6)
  thiamine + UTP = thiamine diphosphate + UMP + H(+) [RHEA:79423]
